Signaling by Receptor Tyrosine Kinases

Organism: Rattus norvegicus
Source: Reactome R-RNO-9006934

Inferred computationally, by protein orthology, from the curated human pathway; names of forms and residue numbers follow that pathway's proteins.

Evidence (PubMed): 20602996, 16260143, 17496910, 17604717, 15520807

Parent pathway: Signaling Pathways
Contains the pathways:
- Signaling by Type 1 Insulin-like Growth Factor 1 Receptor (IGF1R)
- Signaling by MST1
- Signaling by NTRKs
- Signaling by VEGF
- Signaling by ALK
- Signaling by SCF-KIT
- Signaling by MET
- Signaling by FGFR
- Signaling by LTK
- Signaling by Insulin receptor
- Signaling by ERBB4
- Signaling by EGFR
- Signaling by ERBB2
- Signaling by PDGF

Members (sub-pathways included) (413): 5082, 6771, 6779, 6786, 7748, 8371, 8713, 8966, 9132, 9172, A0A0G2K0I6, A0A8I5ZQ24, A0A8I6A2X2, A0A8I6AAU0, A0A8I6G4F0, A0A8I6GK94, Aamp, Abi1, Abi2, Akt1, Akt2, Akt3, Alk, Alkal1, Alkal2, Ap2a1, Ap2a2, Ap2b1, Ap2m1, Ap2s1, Aph1b, Areg, Arf6, Arhgef7, Atf1, Atp6ap1, Atp6v0a1, Atp6v0a4, Atp6v0b, Atp6v0c, Atp6v0d1, Atp6v0d2, Atp6v0e1, Atp6v0e2, Atp6v1a, Atp6v1b1, Atp6v1b2, Atp6v1c1, Atp6v1c2, Atp6v1d, Atp6v1e1, Atp6v1e2, Atp6v1f, Atp6v1g1, Atp6v1g2, Atp6v1g3, Axl, Baiap2, Bcar1, Bdnf, Braf, Brk1, Btc, C113802, C119619, Ca14, Calm3, Cav1, Cbl, Cdc37, Cdc42, Chd4, Chek1, Cilp, Clta, Cltc, Cma1, Col4a1, Col4a2, Creb1, Crk, Crkl, Csk, Ctnna1, Ctnnb1, Ctnnd1, Ctsd, Cul5, Cyba, Cybb, Cyfip1, Cyfip2, D4A1W5, D4A4T0, Diaph1, Dnal4, Dock3, Dock7, Dusp3, Dusp4, Dusp6, Dusp7, Egf, Egfr, Egr2, Elmo1, Elmo2, Ep300, Epn1, Eps15, Eps15l1, Erbb2, Erbb3, Erbb4, Ereg, Esr1, Esrp1, Esrp2, Fer, Fes, Fgf1, Fgf10, Fgf16, Fgf17, Fgf18, Fgf19, Fgf2, Fgf20, Fgf22, Fgf23, Fgf3, Fgf4, Fgf5, Fgf6, Fgf7, Fgf8, Fgf9, Fgfbp1, Fgfbp3, Fgfr1, Fgfr2, Fgfr3, Fgfr4, Fgfrl1, Flrt1, Flrt2, Flrt3, Flt1, Flt3, Flt4, Frs2, Frs3, Furin, Fyn, Gab1, Gab2, Gga3, Gipc1, Grap, Grap2, Grb10, Grb2, Grb7, Gtf2f1, Gtf2f2, Hbegf, Hdac1, Hdac2, Hdac3, Hgf, Hgfac, Hgs, Hnrnpa1, Hnrnpf, Hnrnph1, Hpn, Hras, Hsp90aa1, Hspb1, Ide, Igf1, Igf1r, Igf2, Ins1, Ins2, Insr, Irs1, Irs2, Itch, Itga2, Itga3, Itgav, Itgb1, Itgb3, Jak2, Jak3, Jup, Kdr, Kidins220, Kit, Kitlg, Kl, Klb, Kras, Lama4, Lck, Lrig1, Ltk, Lyn, M0RBH0, Map2k1, Map2k2, Mapk1, Mapk11, Mapk12, Mapk13, Mapk14, Mapk3, Mapk7, Mapkap1, Mapkapk2, Mapkapk3, Mdk, Megf11, Memo1, Met, Mknk1, Mlst8, Mmp9, Mst1, Mst1r, Mtor, Nab2, Ncbp1, Ncbp2, Ncf1, Ncf2, Ncf4, Nck1, Nck2, Nckap1, Nckap1l, Ncstn, Nedd4, Ngf, Nos3, Nras, Nrg1, Nrg2, Nrg3, Nrp1, Nrp2, Ntf3, Ntf4, Ntrk1, Ntrk2, Ntrk3, Pag1, Pak1, Pak2, Pak3, Pcsk5, Pcsk6, Pde3b, Pdgfa, Pdgfb, Pdgfc, Pdgfd, Pdgfra, Pdgfrb, Pdpk1, Pgf, Pik3c3, Pik3ca, Pik3cb, Pik3r1, Pik3r2, Pik3r3, Pik3r4, Plat, Plcg1, Plg, Polr2a, Polr2b, Polr2c, Polr2e, Polr2f, Polr2g, Polr2h, Polr2i, Polr2j, Ppp2ca, Ppp2cb, Ppp2r1a, Ppp2r1b, Ppp2r5d, Prkaca, Prkacb, Prkca, Prkcb, Prkcd, Prkce, Prkcz, Prr5, Psen1, Psen2, Psenen, Ptbp1, Ptk2, Ptk2b, Ptk6, Ptk7, Ptn, Ptpn1, Ptpn11, Ptpn12, Ptpn18, Ptpn2, Ptpn3, Ptpn6, Ptprf, Ptpru, Ptprz1, Pxn, Q3C2P9, Q3T1J4, Rab4a, Rab4b, Rac1, Ralgds, Ranbp10, Ranbp9, Rap1a, Rap1b, Rapgef1, Rasa1, Rbfox2, Rhoa, Rictor, Rnf41, Rock1, Rock2, Rps27a, Rps6ka1, Rps6ka2, Rps6ka3, Rps6ka5, Sack1a, Sack1b, Sack1d, Sgk1, Sh2b2, Sh2d2a, Sh3gl1, Sh3gl2, Sh3gl3, Sh3kbp1, Shb, Shc1, Shc2, Shc3, Sos1, Sphk1, Spint1, Spint2, Spp1, Spred2, Spry1, Spry2, Src, Srf, Stam, Stam2, Stat3, Stat4, Stat5a, Stat5b, Stat6, Tcirg1, Tec, Tgfa, Tgfbr3, Thbs1, Thbs2, Thbs4, Them4, Tia1, Tial1, Tlr9, Tnk2, Tns3, Tns4, Trib3, Uba52, Ubb, Ubc, Usp8, Vav1, Vav2, Vav3, Vegfa, Vegfb, Vegfc, Vegfd, Vrk3, Wasf1, Wasf2, Wasf3, Wwox, Wwp1, Yap1, Yes1, Ywhab